flavonol biosynthesis

Organism: Boechera stricta
Source: BstrictaCyc enzyme list, placed on PMN pathways by enzyme name (computationally predicted pathway/genome database)

Reaction steps:
1. (+)-dihydrokaempferol + NADPH + dioxygen => (+)-taxifolin + NADP+ + H2O (EC 1.14.13.21; RXN-525)
   enzyme: flavonoid 3'-monooxygenase, encoded by Bostr.13158s0193, Bostr.25993s0099, Bostr.13129s0168, Bostr.5325s0041
2. (+)-taxifolin + dioxygen + NADPH + H+ => (+)-dihydromyricetin + NADP+ + H2O (EC 1.14.13; RXN-13718)
   no enzyme is linked to this step in the database
3. (+)-dihydrokaempferol + 2 dioxygen + 2 NADPH + H+ => (+)-dihydromyricetin + 2 NADP+ + 2 H2O (EC 1.14.13.88; RXN-7782)
   no enzyme is linked to this step in the database
4. (+)-dihydromyricetin + 2-oxoglutarate + dioxygen => myricetin + succinate + CO2 + H2O (EC 1.14.20.6; RXN-8450)
   no enzyme is linked to this step in the database
   follows step 2
5. (+)-dihydrokaempferol + 2-oxoglutarate + dioxygen => kaempferol + succinate + CO2 + H2O + H+ (EC 1.14.11.23; RXN1F-93)
   enzyme: Flavonol synthase, encoded by Bostr.0568s0449, Bostr.0568s0450, Bostr.0568s0448, Bostr.3280s0001, Bostr.13129s0090, Bostr.13129s0410, Bostr.20505s0159
6. kaempferol + NADPH + H+ + dioxygen => quercetin + NADP+ + H2O (EC 1.14.13.21; RXN-12510)
   no enzyme is linked to this step in the database
7. (+)-taxifolin + 2-oxoglutarate + dioxygen => quercetin + succinate + CO2 + H2O (EC 1.14.20.6; RXN-527)
   enzyme: Flavonol synthase, encoded by Bostr.0568s0449, Bostr.0568s0450, Bostr.0568s0448, Bostr.3280s0001, Bostr.13129s0090, Bostr.13129s0410, Bostr.20505s0159
   follows step 1

Genes (11): Bostr.13158s0193, Bostr.25993s0099, Bostr.13129s0168, Bostr.5325s0041, Bostr.0568s0449, Bostr.0568s0450, Bostr.0568s0448, Bostr.3280s0001, Bostr.13129s0090, Bostr.13129s0410, Bostr.20505s0159

Identifier: PWY-3101
Pathway class: Flavonol Biosynthesis
Linked pathways: (+)-dihydrokaempferol -> syringetin biosynthesis -> flavonoid biosynthesis
Evidence in the reference record: experimental
References: PMID 20357139

Summary (from the reference record of this pathway):
3 major flavonoids have been described from leaves of greenhouse grown Arabidopsis (ecotype Ws): (1) kaempferol-3-O-gentiobioside-7-rhamnoside, (2) kampferol 3-O-β-D-glucopyranoside-7-O-α-L-rhamnopyranoside and (3) kaempferol 3-O-α-L-rhamnopyranoside-7-O-α-L-rhmnopyranoside. The exact sequence of reactions is not known; here, one of the possibilities is given [PMID 10514319]. In seeds, quercetin is the primary flavonol and kaempferol is the main flavonol in whole flowers, discussed in [PMID 9112784].
